Organism: Treponema rectale. Proteins placed by automatic annotation (unreviewed entries).

Sub-pathway: 7,8-dihydroneopterin triphosphate from GTP
Step 1 of 1: GTP cyclohydrolase I (EC 3.5.4.16). Genes: folE2 (HNP77_000107, A0A840SDV5)
  GTP + H2O = 7,8-dihydroneopterin 3'-triphosphate + formate + H(+) [RHEA:17473]

Pathway: 7,8-dihydroneopterin triphosphate biosynthesis (cofactor biosynthesis) in Treponema rectale.
